Isoleucine, leucine, valine biosynthesis in Chryseotalea WA131a

Genome GCA_025370075.1 (Bacteroidota); 9 of 11 orthologous groups present.

- IlvA, Threonine deaminase (COG1171; EC 4.3.1.19): KA713_14530 (UXE65679.1, 317 aa), KA713_19385 (UXE66577.1, 315 aa), KA713_20085 (UXE66708.1, 416 aa)
- IlvB, Acetolactate synthase large subunit (COG0028; EC 2.2.1.6): KA713_20065 (UXE66704.1, 583 aa)
- IlvC, Ketol-acid reductoisomerase (COG0059; EC 1.1.1.86): KA713_20075 (UXE66706.1, 356 aa)
- IlvD, Dihydroxyacid dehydratase (COG0129; EC 4.2.1.9): KA713_20060 (UXE66703.1, 559 aa)
- LeuA, Isopropylmalate synthase (COG0119; EC 2.3.3.13): KA713_18735 (UXE66461.1, 386 aa), KA713_20785 (UXE66839.1, 281 aa)
- LeuC, 3-isopropylmalate dehydratase large subunit (COG0065; EC 4.2.1.33): KA713_18750 (UXE69192.1, 469 aa)
- LeuD, 3-isopropylmalate dehydratase small subunit (COG0066; EC 4.2.1.33): KA713_18745 (UXE66463.1, 194 aa)
- IlvE, Branched-chain amino acid aminotransferase (COG0115; EC 2.6.1.42): KA713_18905 (UXE66493.1, 355 aa), KA713_20055 (UXE66702.1, 297 aa), KA713_21310 (UXE66934.1, 198 aa)
- AspB, Alanine aminotransferase (COG0436; EC 2.6.1.2): KA713_11930 (UXE65199.1, 404 aa), KA713_12855 (UXE65367.1, 380 aa), KA713_17590 (UXE66245.1, 398 aa), KA713_20045 (UXE66700.1, 433 aa)
Not found in this genome: IlvH (COG0440), TyrB (COG1448)
